Carbon fixation in photosynthetic organisms in Klebsiella africana
Subsystem of 2489010.4 (emmamglass/ProbioticsAndWomensHealth), a genome-scale metabolic model of Klebsiella africana. It holds 3 reactions and 13 genes.
The model file names no subsystems; reactions are grouped by the subsystem or pathway that their identifiers have in BiGG, VMH, KEGG or MetaCyc, so a group may be only a fragment of its pathway.
The model names genes by KEGG entries, such as kpu:KP1_4645. These are probably homologs, not this organism's own genes.

1. Transketolase, Putative, EC 2.2.1.1
   D-fructose-6-phosphate + Glyceraldehyde3-phosphate <=> D-Xylulose5-phosphate + D-Erythrose4-phosphate  (cytosol)
   Genes: kpu:KP1_4645 or apv:Apar_0129 or kpy:KPNIH31_07215 or kpv:KPNIH29_08520 or kqu:AVR78_14695 or kvd:KR75_16080 or kqv:B8P98_07445 or kpn:KPN_00594

2. Sedoheptulose 1,7-Bisphosphate D-Glyceraldehyde-3-Phosphate-Lyase, EC 4.1.2.-, 4.1.2.13
   Glycerone-phosphate + D-Erythrose4-phosphate <=> Sedoheptulose 1,7-bisphosphate  (cytosol)
   Genes: kpn:KPN_03354 or kqv:B8P98_09145 or kva:Kvar_4032 or kva:Kvar_5026

3. 5-phosphoribulose kinase, EC 2.7.1.19
   ATP + D-Ribulose5-phosphate <=> D-Ribulose 1,5-bisphosphate + ADP + H+  (cytosol)
   Genes: kpn:KPN_03741

Genes: kpn:KPN_03354, kqv:B8P98_09145, kva:Kvar_4032, kva:Kvar_5026, kpu:KP1_4645, apv:Apar_0129, kpy:KPNIH31_07215, kpv:KPNIH29_08520, kqu:AVR78_14695, kvd:KR75_16080, kqv:B8P98_07445, kpn:KPN_00594, kpn:KPN_03741